# Photosynthesis > photophosphorylation > cytochrome b6/f complex > assembly > DAC factor

Organism: Galdieria sulphuraria
Source: MapMan bin assignment (Mercator4 X4, Ensembl Plants 39)

Genes assigned to this bin (1):
- Gasu_29290 (uncharacterized protein)

Identifier: 1.1.2.9.6
Parent bin: Photosynthesis > photophosphorylation > cytochrome b6/f complex > assembly
